L-proline degradation into L-glutamate in Methylobacterium symbioticum

Class: Amino-acid degradation. Proteins placed by automatic annotation (unreviewed entries).

Sub-pathway: L-glutamate from L-proline
Step 2 of 2: L-glutamate gamma-semialdehyde dehydrogenase (EC 1.2.1.88); proline dehydrogenase (EC 1.5.5.2). Genes: putA (MET9862_02985, A0A509EDL8)
  L-glutamate 5-semialdehyde + NAD(+) + H2O = L-glutamate + NADH + 2 H(+) [RHEA:30235]
  L-proline + a quinone = (S)-1-pyrroline-5-carboxylate + a quinol + H(+) [RHEA:23784]
